A KEGG organism pathway
Organism: Oxyura jamaicensis (ruddy duck) (Eukaryotes > Animals > Birds > Anseriformes)
Derived from the reference map by orthology, which does not show that the pathway is active here.
Only part of this genome's gene assignments is listed here.

## Reaction sequence 1
(1) GDP-mannose => GDP-4-dehydro-6-deoxy-D-mannose. GDP-mannose <=> GDP-4-dehydro-6-deoxy-D-mannose + H2O (R00888, EC 4.2.1.47). Catalysed by GDPmannose 4,6-dehydratase: GMDS (118161866).
(2) GDP-4-dehydro-6-deoxy-D-mannose => GDP-L-fucose. GDP-L-fucose + NADP+ <=> GDP-4-dehydro-6-deoxy-D-mannose + NADPH + H+ (R05692, EC 1.1.1.271). Catalysed by GDP-L-fucose synthase: GFUS (118156981).

## Reaction sequence 2 (genes listed for only part of it)
(1) D-Mannose => D-Mannose 6-phosphate. Reaction R01326.
(2) D-Mannose 6-phosphate <=> D-Mannose 1-phosphate (R01818, EC 5.4.2.8). Catalysed by phosphomannomutase: 118156918.
(3) D-Mannose 1-phosphate => GDP-mannose. GTP + D-Mannose 1-phosphate <=> Diphosphate + GDP-mannose (R00885, EC 2.7.7.13). Catalysed by mannose-1-phosphate guanylyltransferase: GMPPA (118169697), GMPPB (118173238).

## Further reactions
  D-Fructose 6-phosphate => D-Fructose 1,6-bisphosphate. ATP + D-Fructose 6-phosphate <=> ADP + D-Fructose 1,6-bisphosphate (R00756, EC 2.7.1.11). Catalysed by 6-phosphofructokinase 1: PFKP (118161281), PFKL (118171278).
  D-Fructose 1,6-bisphosphate <=> D-Glyceraldehyde 3-phosphate. D-Fructose 1,6-bisphosphate <=> Glycerone phosphate + D-Glyceraldehyde 3-phosphate (R01068, EC 4.1.2.13). Catalysed by fructose-bisphosphate aldolase, class I: ALDOB (118156069), 118159352, ALDOC (118176322).
  D-Glyceraldehyde 3-phosphate <=> Glycerone phosphate (R01015, EC 5.3.1.1). Catalysed by triosephosphate isomerase (TIM): TPI1 (118159276).
  beta-D-Fructose 2,6-bisphosphate => D-Fructose 6-phosphate. beta-D-Fructose 2,6-bisphosphate + H2O <=> D-Fructose 6-phosphate + Orthophosphate (R00763, EC 3.1.3.46). Catalysed by 6-phosphofructo-2-kinase / fructose-2,6-biphosphatase 3: PFKFB3 (118171184); fructose-2,6-bisphosphatase: TIGAR (118157943); 6-phosphofructo-2-kinase / fructose-2,6-biphosphatase 2: PFKFB2 (118178379); 6-phosphofructo-2-kinase / fructose-2,6-biphosphatase 4: 118173324.
  D-Fructose => D-Fructose 1-phosphate. ATP + D-Fructose <=> ADP + D-Fructose 1-phosphate (R00866, EC 2.7.1.3). Catalysed by ketohexokinase: KHK (118164173).
  D-Fructose 1-phosphate <=> Glycerone phosphate + D-Glyceraldehyde (R02568, EC 4.1.2.13). Catalysed by fructose-bisphosphate aldolase, class I: ALDOB, 118159352, ALDOC.
  D-Glyceraldehyde => D-Glyceraldehyde 3-phosphate. ATP + D-Glyceraldehyde <=> ADP + D-Glyceraldehyde 3-phosphate (R01059, EC 2.7.1.28). Catalysed by triose/dihydroxyacetone kinase / FAD-AMP lyase (cyclizing): TKFC (118167339).
  beta-D-Fructose 2,6-bisphosphate => beta-D-Fructose 6-phosphate. beta-D-Fructose 2,6-bisphosphate + H2O <=> beta-D-Fructose 6-phosphate + Orthophosphate (R02731, EC 3.1.3.46). Catalysed by 6-phosphofructo-2-kinase / fructose-2,6-biphosphatase 3: PFKFB3; fructose-2,6-bisphosphatase: TIGAR.
  D-Sorbitol <=> D-Fructose. D-Sorbitol + NAD+ <=> D-Fructose + NADH + H+ (R00875, EC 1.1.1.14). Catalysed by L-iditol 2-dehydrogenase: SORD (118172183).
  D-Sorbitol <=> alpha-D-Glucose. D-Sorbitol + NADP+ <=> alpha-D-Glucose + NADPH + H+ (R01787, EC 1.1.1.21). Catalysed by aldehyde reductase: 118178202.
  L-Fucose 1-phosphate <=> GDP-L-fucose. GTP + L-Fucose 1-phosphate <=> Diphosphate + GDP-L-fucose (R01951, EC 2.7.7.30). Catalysed by fucose-1-phosphate guanylyltransferase: FPGT (118170828).

This pathway is Fructose and mannose metabolism - Oxyura jamaicensis (ruddy duck).
KEGG pathway oja00051
Class: Metabolism > Carbohydrate metabolism

## Modules complete in this genome
  GDP-L-Fuc biosynthesis, GDP-Man => GDP-L-Fuc (M01016)
  GDP-Man biosynthesis, Man => GDP-Man (M01015)
  GDP-Man biosynthesis, Fru-6P => GDP-Man (M01000)
